# Butanoate metabolism - Pirellulimonas nuda
KEGG pathway pnd00650
Organism: Pirellulimonas nuda (Prokaryotes > Bacteria > Planctomycetota > Pirellulimonas)
Genes are placed on KEGG's reference pathway by orthology. The organism may not use every step.
Class: Metabolism > Carbohydrate metabolism

Reactions
L-Glutamate => 4-Aminobutanoate. L-Glutamate <=> 4-Aminobutanoate + CO2 (R00261, EC 4.1.1.15). Catalysed by glutamate decarboxylase: gadB (Pla175_20940).
Succinate <=> Fumarate. Quinone + Succinate <=> Hydroquinone + Fumarate (R02164, EC 1.3.5.1). Catalysed by succinate dehydrogenase flavoprotein subunit: frdA (Pla175_49490); succinate dehydrogenase iron-sulfur subunit: frdB (Pla175_49480); succinate dehydrogenase cytochrome b subunit: sdhC (Pla175_49500).
Pyruvate => (S)-2-Acetolactate. (S)-2-Acetolactate + CO2 <=> 2 Pyruvate (R00226, EC 2.2.1.6). Catalysed by acetolactate synthase I/II/III large subunit: ilvB (Pla175_00270), budB (Pla175_01210); acetolactate synthase I/III small subunit: ilvH (Pla175_05770).
Pyruvate => Acetyl-CoA. 2 Reduced ferredoxin + Acetyl-CoA + CO2 + 2 H+ <=> 2 Oxidized ferredoxin + Pyruvate + CoA (R01196, EC 1.2.7.1, 1.2.7.11). Catalysed by 2-oxoglutarate/2-oxoacid ferredoxin oxidoreductase subunit alpha: korA (Pla175_49870); 2-oxoglutarate/2-oxoacid ferredoxin oxidoreductase subunit beta: korB (Pla175_49850); pyruvate-ferredoxin/flavodoxin oxidoreductase: nifJ (Pla175_23330).
Crotonoyl-CoA <=> (S)-3-Hydroxybutanoyl-CoA. (S)-3-Hydroxybutanoyl-CoA <=> Crotonoyl-CoA + H2O (R03026, EC 4.2.1.17). Catalysed by 3-hydroxyacyl-CoA dehydrogenase / enoyl-CoA hydratase / 3-hydroxybutyryl-CoA epimerase / enoyl-CoA isomerase: fadB (Pla175_50240).
(S)-3-Hydroxybutanoyl-CoA <=> Acetoacetyl-CoA. (S)-3-Hydroxybutanoyl-CoA + NAD+ <=> Acetoacetyl-CoA + NADH + H+ (R01975, EC 1.1.1.35). Catalysed by 3-hydroxyacyl-CoA dehydrogenase / enoyl-CoA hydratase / 3-hydroxybutyryl-CoA epimerase / enoyl-CoA isomerase: fadB.
(S)-3-Hydroxybutanoyl-CoA <=> (R)-3-Hydroxybutanoyl-CoA (R03276, EC 5.1.2.3). Catalysed by 3-hydroxyacyl-CoA dehydrogenase / enoyl-CoA hydratase / 3-hydroxybutyryl-CoA epimerase / enoyl-CoA isomerase: fadB.
